Siroheme biosynthesis in Breoghania corrubedonensis

Class: Porphyrin-containing compound metabolism. Proteins placed by automatic annotation (unreviewed entries).

Sub-pathway: sirohydrochlorin from precorrin-2
Step 1 of 1: precorrin-2 dehydrogenase (EC 1.3.1.76). Genes: C8N35_101469 (A0A2T5VFC8), C8N35_1011252 (A0A2T5VHG3)
  precorrin-2 + NAD(+) = sirohydrochlorin + NADH + 2 H(+) [RHEA:15613]

Not placed at a step:
Other members. Genes: C8N35_101652 (A0A2T5VFV7)
